Organism: Homo sapiens
Evidence: text mining, prediction, high-throughput screens or automatic expansion of pathway diagrams; not curated as such by hand

Text-mined or predicted regulation:
- Transcription factors without a cited paper, each regulates transcription of [this gene product]: CTCF [ENCODE-proximal, PAZAR, DoRothEA confidence D]; EGR1, ETS1, HNF4A, STAT1 [PAZAR, DoRothEA confidence D]; ESR1, RAD21 [ENCODE-proximal]; KLF1, RFX1, RFX2, RFX5, SIX5, SP2 [ReMap, DoRothEA confidence D]; NRF1 [HOCOMOCO, JASPAR, ReMap, DoRothEA confidence C]

Target: B9D1
Identifier: Q9UPM9
Protein name: B9 domain-containing protein 1